Organism: Halovenus aranensis. Proteins placed by automatic annotation (unreviewed entries).

Sub-pathway: (S)-tetrahydrodipicolinate from L-aspartate
Step 1 of 4: aspartate kinase (EC 2.7.2.4). Genes: SAMN05216226_111121 (A0A1G8XLK4)
  L-aspartate + ATP = 4-phospho-L-aspartate + ADP [RHEA:23776]
Step 3 of 4: 4-hydroxy-tetrahydrodipicolinate synthase (EC 4.3.3.7). Genes: dapA (SAMN05216226_11315, A0A1G8Y0X0)
  L-aspartate 4-semialdehyde + pyruvate = (2S,4S)-4-hydroxy-2,3,4,5-tetrahydrodipicolinate + H2O + H(+) [RHEA:34171]
Step 4 of 4: 4-hydroxy-tetrahydrodipicolinate reductase (EC 1.17.1.8). Genes: dapB (SAMN05216226_11316, A0A1G8Y0R1)
  (S)-2,3,4,5-tetrahydrodipicolinate + NAD(+) + H2O = (2S,4S)-4-hydroxy-2,3,4,5-tetrahydrodipicolinate + NADH + H(+) [RHEA:35323]
  (S)-2,3,4,5-tetrahydrodipicolinate + NADP(+) + H2O = (2S,4S)-4-hydroxy-2,3,4,5-tetrahydrodipicolinate + NADPH + H(+) [RHEA:35331]

Sub-pathway: L-lysine from DL-2,6-diaminopimelate
Step 1 of 1: diaminopimelate decarboxylase (EC 4.1.1.20). Genes: lysA (SAMN05216226_11318, A0A1G8Y131)
  meso-2,6-diaminopimelate + H(+) = L-lysine + CO2 [RHEA:15101]

Pathway: L-lysine biosynthesis via DAP pathway (amino-acid biosynthesis) in Halovenus aranensis.
